Pantothenate and CoA biosynthesis in Feifania hominis
Subsystem of 2763660.3 (emmamglass/ProbioticsAndWomensHealth), a genome-scale metabolic model of Feifania hominis. It holds 13 reactions and 12 genes.
The model file names no subsystems; reactions are grouped by the subsystem or pathway that their identifiers have in BiGG, VMH, KEGG or MetaCyc, so a group may be only a fragment of its pathway.
The model names genes by KEGG entries, such as cthd:CDO33_03925. These are probably homologs, not this organism's own genes.

- Pantetheine + ATP <=> Phosphopantetheine + ADP + H+ in the cytosol. ATP:pantothenate 4'-phosphotransferase (EC 2.7.1.33, 2.7.1.34), encoded by cthd:CDO33_03925.
- H2O + Dephospho-CoA <=> AMP + 2 H+ + Phosphopantetheine in the cytosol. Dephospho-CoA nucleotidohydrolase (EC 3.6.1.9), encoded by gan:UMN179_00925.
- ATP + Phosphopantetheine => PPi + Dephospho-CoA in the cytosol. Pantetheine-Phosphate Adenylyltransferase (EC 2.7.7.3), encoded by eha:Ethha_2061.
- ATP + Dephospho-CoA => ADP + CoA + H+ in the cytosol. Dephospho-Coa Kinase (EC 2.7.1.24), encoded by eha:Ethha_2718.
- N-Pantothenoylcysteine + ATP <=> (R)-4'-Phosphopantothenoyl-L-cysteine + ADP + H+ in the cytosol. ATP:pantothenate 4'-phosphotransferase (EC 2.7.1.33), encoded by cthd:CDO33_03925.
- (R)-4'-Phosphopantothenoyl-L-cysteine + H+ => CO2 + Phosphopantetheine in the cytosol. N-[(R)-4'-Phosphopantothenoyl]-L-cysteine carboxy-lyase (EC 4.1.1.36), no gene assigned.
- 2 Pyruvate + H+ => ALCTT + CO2 in the cytosol. Acetolactate Synthase (EC 2.2.1.6), encoded by drt:Dret_1661 or rgn:RGna_01420 or ccel:CCDG5_1119 or phh:AFB00_21630 or psee:FRP1_13370.
- NADPH + H+ + ALCTT <=> 2,3-Dihydroxy-isovalerate + NADP in the cytosol. 2,3-Dihydroxy-3-Methylbutanoate:Nadp+ Oxidoreductase (Isomerizing) (EC 1.1.1.86), encoded by cpy:Cphy_3020.
- 2,3-Dihydroxy-isovalerate => H2O + 3-Methyl-2-oxobutanoate in the cytosol. 2,3-Dihydroxy-3-methylbutanoate hydro-lyase (EC 4.2.1.9), encoded by cct:CC1_34240.
- apo-ACP + CoA <=> Adenosine 3-5-bisphosphate + ACP in the cytosol. CoA:apo-[acyl-carrier-protein] pantetheinephosphotransferase (EC 2.7.8.-, 2.7.8.7), encoded by pbv:AR543_09660.
- PAN [extracellular] + H2O [cytosol] + ATP [cytosol] => ADP [cytosol] + Phosphate [cytosol] + H+ [cytosol] + PAN [cytosol]. ATP:pantothenate 4-phosphotransferase, no gene assigned.
- PAN + ATP <=> 4-phosphopantothenate + ADP + H+ in the cytosol. ATP:pantothenate 4'-phosphotransferase (EC 2.7.1.33), encoded by cthd:CDO33_03925.
- 4-phosphopantothenate + CTP + L-Cysteine => PPi + CMP + 2 H+ + (R)-4'-Phosphopantothenoyl-L-cysteine in the cytosol. (R)-4'-Phosphopantothenate:L-Cysteine Ligase (EC 6.3.2.5), no gene assigned.

Genes: cthd:CDO33_03925, drt:Dret_1661, rgn:RGna_01420, ccel:CCDG5_1119, phh:AFB00_21630, psee:FRP1_13370, cpy:Cphy_3020, eha:Ethha_2718, pbv:AR543_09660, gan:UMN179_00925, eha:Ethha_2061, cct:CC1_34240